(R)-mevalonate biosynthesis in Natronobacterium lacisalsi AJ5

Class: Metabolic intermediate biosynthesis. Proteins placed by automatic annotation (unreviewed entries).

Sub-pathway: (R)-mevalonate from acetyl-CoA
Step 3 of 3: hydroxymethylglutaryl-CoA reductase (NADPH) (EC 1.1.1.34). Genes: C445_12636 (M0LJH9)
  (R)-mevalonate + 2 NADP(+) + CoA = (3S)-3-hydroxy-3-methylglutaryl-CoA + 2 NADPH + 2 H(+) [RHEA:15989]
